L-methionine biosynthesis via de novo pathway in Danionella cerebrum

Class: Amino-acid biosynthesis. Proteins placed by automatic annotation (unreviewed entries).

Sub-pathway: L-methionine from L-homocysteine (MetH route)
Step 1 of 1: methionine synthase (EC 2.1.1.13). Genes: DNTS_004322 (A0A553N1W1)
  (6S)-5-methyl-5,6,7,8-tetrahydrofolate + L-homocysteine = (6S)-5,6,7,8-tetrahydrofolate + L-methionine [RHEA:11172]

Not placed at a step:
Other members. Genes: DNTS_009418 (A0A553NIA9), DNTS_003469 (A0A553QH90)
